Fatty acid biosynthesis in Povalibacter uvarum

Class: Lipid metabolism. Proteins placed by automatic annotation (unreviewed entries).

Member: enoyl-[acyl-carrier-protein] reductase (NADH) (EC 1.3.1.9). Genes: HNQ60_000431 (A0A841HHN0)
  a 2,3-saturated acyl-[ACP] + NAD(+) = a (2E)-enoyl-[ACP] + NADH + H(+) [RHEA:10240]
Member: beta-ketoacyl-[acyl-carrier-protein] synthase III (EC 2.3.1.180). Genes: fabH (HNQ60_003027, A0A841HMP2)
  malonyl-[ACP] + acetyl-CoA + H(+) = 3-oxobutanoyl-[ACP] + CO2 + CoA [RHEA:12080]
Member: 3-oxoacyl-[acyl-carrier-protein] reductase (EC 1.1.1.100). Genes: HNQ60_000942 (A0A841HH51)
  a (3R)-hydroxyacyl-[ACP] + NADP(+) = a 3-oxoacyl-[ACP] + NADPH + H(+) [RHEA:17397]
Member: beta-ketoacyl-[acyl-carrier-protein] synthase I (EC 2.3.1.41); beta-ketoacyl-[acyl-carrier-protein] synthase II (EC 2.3.1.179). Genes: HNQ60_000944 (A0A841HIP1)
  a fatty acyl-[ACP] + malonyl-[ACP] + H(+) = a 3-oxoacyl-[ACP] + holo-[ACP] + CO2 [RHEA:22836]
  (9Z)-hexadecenoyl-[ACP] + malonyl-[ACP] + H(+) = 3-oxo-(11Z)-octadecenoyl-[ACP] + holo-[ACP] + CO2 [RHEA:55040]
Other members. Genes: acpP (HNQ60_000943, A0A841HGR5), acpP (HNQ60_002267, A0A841HM03), HNQ60_002278 (A0A841HM97), HNQ60_002260 (A0A841HMS7), HNQ60_003534 (A0A841HND9)
